# Fatty acid degradation - Christiangramia fulva
KEGG pathway grs00071
Organism: Christiangramia fulva (Prokaryotes > Bacteria > Bacteroidota > Christiangramia)
Projected from a reference pathway through KEGG orthologs, so not all of it need apply to this organism.
Class: Metabolism > Lipid metabolism

beta-Oxidation (module M00087, partly present):
1. Palmitoyl-CoA => trans-Hexadec-2-enoyl-CoA. Palmitoyl-CoA + FAD <=> trans-Hexadec-2-enoyl-CoA + FADH2 (R01279, EC 1.3.8.7). Catalysed by acyl-CoA dehydrogenase: C7S20_14400.
2. trans-Hexadec-2-enoyl-CoA <=> (S)-3-Hydroxyhexadecanoyl-CoA. Reaction R04738. No gene is listed for this step.
3. (S)-3-Hydroxyhexadecanoyl-CoA <=> 3-Oxopalmitoyl-CoA. (S)-3-Hydroxyhexadecanoyl-CoA + NAD+ <=> 3-Oxopalmitoyl-CoA + NADH + H+ (R04737, EC 1.1.1.35). Catalysed by 3-hydroxyacyl-CoA dehydrogenase: C7S20_16250.
4. 3-Oxopalmitoyl-CoA <=> Tetradecanoyl-CoA + Acetyl-CoA. Tetradecanoyl-CoA + Acetyl-CoA <=> CoA + 3-Oxopalmitoyl-CoA (R03991, EC 2.3.1.16). Catalysed by acetyl-CoA acyltransferase: C7S20_16260.
5. Tetradecanoyl-CoA => trans-Tetradec-2-enoyl-CoA. Tetradecanoyl-CoA + FAD <=> trans-Tetradec-2-enoyl-CoA + FADH2 (R03990, EC 1.3.8.7). Catalysed by acyl-CoA dehydrogenase: C7S20_14400.
6. trans-Tetradec-2-enoyl-CoA <=> (S)-3-Hydroxytetradecanoyl-CoA. Reaction R04740. No gene is listed for this step.
7. (S)-3-Hydroxytetradecanoyl-CoA <=> 3-Oxotetradecanoyl-CoA. (S)-3-Hydroxytetradecanoyl-CoA + NAD+ <=> 3-Oxotetradecanoyl-CoA + NADH (R04739, EC 1.1.1.35). Catalysed by 3-hydroxyacyl-CoA dehydrogenase: C7S20_16250.
8. 3-Oxotetradecanoyl-CoA <=> Lauroyl-CoA + Acetyl-CoA. Lauroyl-CoA + Acetyl-CoA <=> CoA + 3-Oxotetradecanoyl-CoA (R03858, EC 2.3.1.16). Catalysed by acetyl-CoA acyltransferase: C7S20_16260.
9. Lauroyl-CoA => 2-trans-Dodecenoyl-CoA. Lauroyl-CoA + FAD <=> 2-trans-Dodecenoyl-CoA + FADH2 (R03857, EC 1.3.8.7). Catalysed by acyl-CoA dehydrogenase: C7S20_14400.
10. 2-trans-Dodecenoyl-CoA <=> (S)-3-Hydroxydodecanoyl-CoA. Reaction R04170. No gene is listed for this step.
11. (S)-3-Hydroxydodecanoyl-CoA <=> 3-Oxododecanoyl-CoA. (S)-3-Hydroxydodecanoyl-CoA + NAD+ <=> 3-Oxododecanoyl-CoA + NADH + H+ (R04741, EC 1.1.1.35). Catalysed by 3-hydroxyacyl-CoA dehydrogenase: C7S20_16250.
12. 3-Oxododecanoyl-CoA <=> Decanoyl-CoA + Acetyl-CoA. Decanoyl-CoA + Acetyl-CoA <=> CoA + 3-Oxododecanoyl-CoA (R04742, EC 2.3.1.16). Catalysed by acetyl-CoA acyltransferase: C7S20_16260.
13. Decanoyl-CoA => trans-Dec-2-enoyl-CoA. Decanoyl-CoA + FAD <=> trans-Dec-2-enoyl-CoA + FADH2 (R04754, EC 1.3.8.7). Catalysed by acyl-CoA dehydrogenase: C7S20_14400.
14. trans-Dec-2-enoyl-CoA <=> (S)-Hydroxydecanoyl-CoA. Reaction R04744. No gene is listed for this step.
15. (S)-Hydroxydecanoyl-CoA <=> 3-Oxodecanoyl-CoA. (S)-Hydroxydecanoyl-CoA + NAD+ <=> 3-Oxodecanoyl-CoA + NADH + H+ (R04743, EC 1.1.1.35). Catalysed by 3-hydroxyacyl-CoA dehydrogenase: C7S20_16250.
16. 3-Oxodecanoyl-CoA <=> Octanoyl-CoA + Acetyl-CoA. Octanoyl-CoA + Acetyl-CoA <=> CoA + 3-Oxodecanoyl-CoA (R03778, EC 2.3.1.16). Catalysed by acetyl-CoA acyltransferase: C7S20_16260.
17. Octanoyl-CoA => trans-Oct-2-enoyl-CoA. Octanoyl-CoA + FAD <=> trans-Oct-2-enoyl-CoA + FADH2 (R03777, EC 1.3.8.7). Catalysed by acyl-CoA dehydrogenase: C7S20_14400.
18. trans-Oct-2-enoyl-CoA <=> (S)-3-Hydroxyoctanoyl-CoA. Reaction R04746. No gene is listed for this step.
19. (S)-3-Hydroxyoctanoyl-CoA <=> 3-Oxooctanoyl-CoA. (S)-3-Hydroxyoctanoyl-CoA + NAD+ <=> 3-Oxooctanoyl-CoA + NADH + H+ (R04745, EC 1.1.1.35). Catalysed by 3-hydroxyacyl-CoA dehydrogenase: C7S20_16250.
20. 3-Oxooctanoyl-CoA <=> Hexanoyl-CoA + Acetyl-CoA. Hexanoyl-CoA + Acetyl-CoA <=> CoA + 3-Oxooctanoyl-CoA (R04747, EC 2.3.1.16). Catalysed by acetyl-CoA acyltransferase: C7S20_16260.
21. Hexanoyl-CoA => trans-Hex-2-enoyl-CoA. Hexanoyl-CoA + FAD <=> trans-Hex-2-enoyl-CoA + FADH2 (R04751, EC 1.3.8.7). Catalysed by acyl-CoA dehydrogenase: C7S20_14400.
22. trans-Hex-2-enoyl-CoA <=> (S)-Hydroxyhexanoyl-CoA. Reaction R04749. No gene is listed for this step.
23. (S)-Hydroxyhexanoyl-CoA <=> 3-Oxohexanoyl-CoA. (S)-Hydroxyhexanoyl-CoA + NAD+ <=> 3-Oxohexanoyl-CoA + NADH + H+ (R04748, EC 1.1.1.35). Catalysed by 3-hydroxyacyl-CoA dehydrogenase: C7S20_16250.
24. 3-Oxohexanoyl-CoA <=> Butanoyl-CoA + Acetyl-CoA. Acetyl-CoA + Butanoyl-CoA <=> CoA + 3-Oxohexanoyl-CoA (R01177, EC 2.3.1.16, 2.3.1.9). Catalysed by acetyl-CoA C-acetyltransferase: C7S20_14025; acetyl-CoA acyltransferase: C7S20_16260.
25. Butanoyl-CoA => Crotonoyl-CoA. Butanoyl-CoA + FAD <=> FADH2 + Crotonoyl-CoA (R01175, EC 1.3.8.7). Catalysed by acyl-CoA dehydrogenase: C7S20_14400.
26. Crotonoyl-CoA <=> (S)-3-Hydroxybutanoyl-CoA. Reaction R03026. No gene is listed for this step.
27. (S)-3-Hydroxybutanoyl-CoA <=> Acetoacetyl-CoA. (S)-3-Hydroxybutanoyl-CoA + NAD+ <=> Acetoacetyl-CoA + NADH + H+ (R01975, EC 1.1.1.35). Catalysed by 3-hydroxyacyl-CoA dehydrogenase: C7S20_16250.
28. Acetoacetyl-CoA <=> Acetyl-CoA. 2 Acetyl-CoA <=> CoA + Acetoacetyl-CoA (R00238, EC 2.3.1.16, 2.3.1.9). Catalysed by acetyl-CoA C-acetyltransferase: C7S20_14025; acetyl-CoA acyltransferase: C7S20_16260.

Further reactions:
  Hexadecanoic acid <=> Palmitoyl-CoA. ATP + Hexadecanoic acid + CoA <=> AMP + Palmitoyl-CoA + Diphosphate (R01280, EC 6.2.1.3). Catalysed by long-chain-fatty-acid---CoA ligase: C7S20_16240.
  Glutaryl-CoA => Crotonoyl-CoA. Glutaryl-CoA + FAD <=> FADH2 + Crotonoyl-CoA + CO2 (R02487, EC 1.3.8.6). Catalysed by glutaryl-CoA dehydrogenase: C7S20_09480, C7S20_08190.
  Primary alcohol <=> Aldehyde. Primary alcohol + NAD+ <=> Aldehyde + NADH + H+ (R00623, EC 1.1.1.1). Catalysed by alcohol dehydrogenase, propanol-preferring: C7S20_10030.
  Oxidized rubredoxin => Reduced rubredoxin. 2 Reduced rubredoxin + NAD+ + H+ <=> 2 Oxidized rubredoxin + NADH (R02000, EC 1.18.1.3). Catalysed by 3-phenylpropionate/trans-cinnamate dioxygenase ferredoxin reductase component: C7S20_03930.

Modules complete in this genome:
  beta-Oxidation, acyl-CoA synthesis (M00086)
